EIF1AX: predicted functional interactions
Reactome functional interaction network. Organism: Homo sapiens.

- EIF1AX has a predicted functional interaction (classifier score) with ABCE1 (0.96), EIF1 (0.93), EIF1AY (0.95), EIF1B (0.95), EIF3CL (0.92), EIF5B (0.97), RACK1 (0.89), RPS27L (0.89), RPS4Y2 (0.92).